Organism: Mycobacterium nebraskense. Proteins placed by automatic annotation (unreviewed entries).

Sub-pathway: CDP-diacylglycerol from sn-glycerol 3-phosphate
Step 3 of 3: phosphatidate cytidylyltransferase (EC 2.7.7.41). Genes: AWC17_12990 (A0A0F5N447)
  a 1,2-diacyl-sn-glycero-3-phosphate + CTP + H(+) = a CDP-1,2-diacyl-sn-glycerol + diphosphate [RHEA:16229]

Pathway: CDP-diacylglycerol biosynthesis (phospholipid metabolism) in Mycobacterium nebraskense.
